phaeogem Laminaria digitata MALE, a genome-scale metabolic model of Laminaria digitata: subsystems with one or two reactions (part 6 of 24)

- adenine + 5-phospho-α-D-ribose 1-diphosphate -> AMP + diphosphate in the cytosol. AMP:pyrophosphate phosphoribosyltransferase, encoded by (L_digitata_M_contig27133_1_1 and L_digitata_M_contig6833_2_1 and L_digitata_M_contig116999_1_1) or (L_digitata_M_contig6833_2_1) or (L_digitata_M_contig27133_1_1) or (L_digitata_M_contig116999_1_1) or (L_digitata_M_contig79096_1_1).
Subsystem: adenine and adenosine salvage I

- ATP + H+ + sulfate <-> adenosine 5'-phosphosulfate + diphosphate in the cytosol. ATP:sulfate adenylyltransferase, encoded by (L_digitata_M_contig57094_1_1 and L_digitata_M_contig8698_3_1) or (L_digitata_M_contig93854_2_1) or (L_digitata_M_contig12117_2_1) or (L_digitata_M_contig57094_1_1) or (L_digitata_M_contig9246_1_1) or (L_digitata_M_contig8698_2_1 and L_digitata_M_contig57094_1_1 and L_digitata_M_contig8698_3_1) or (L_digitata_M_contig112269_1_1) or (L_digitata_M_contig35957_1_1) or (L_digitata_M_contig57566_1_1) or (L_digitata_M_contig54080_1_1) or (L_digitata_M_contig8698_2_1) or (L_digitata_M_contig96783_1_1 and L_digitata_M_contig52144_1_1 and L_digitata_M_contig3268_5_1 and L_digitata_M_contig54080_1_1 and L_digitata_M_contig9246_1_1 and L_digitata_M_contig95571_2_1 and L_digitata_M_contig57566_1_1 and L_digitata_M_contig35957_1_1) or (L_digitata_M_contig93854_2_1 and L_digitata_M_contig10764_2_1 and L_digitata_M_contig127646_1_1) or (L_digitata_M_contig152183_1_1) or (L_digitata_M_contig52144_1_1) or (L_digitata_M_contig54080_1_1 and L_digitata_M_contig96783_1_1 and L_digitata_M_contig52144_1_1 and L_digitata_M_contig95571_2_1) or (L_digitata_M_contig3268_5_1) or (L_digitata_M_contig63330_1_1) or (L_digitata_M_contig67239_1_1) or (L_digitata_M_contig139570_2_1).
- adenosine 5'-phosphosulfate + ATP -> H+ + 3'-phosphoadenylyl-sulfate + ADP in the cytosol. ATP:adenylylsulfate 3'-phosphotransferase, encoded by (L_digitata_M_contig12117_2_1) or (L_digitata_M_contig54080_1_1 and L_digitata_M_contig96783_1_1 and L_digitata_M_contig52144_1_1 and L_digitata_M_contig95571_2_1) or (L_digitata_M_contig93854_2_1 and L_digitata_M_contig10764_2_1 and L_digitata_M_contig127646_1_1) or (L_digitata_M_contig93854_2_1) or (L_digitata_M_contig112269_1_1) or (L_digitata_M_contig9246_1_1) or (L_digitata_M_contig35957_1_1) or (L_digitata_M_contig41146_1_1) or (L_digitata_M_contig57566_1_1) or (L_digitata_M_contig52144_1_1) or (L_digitata_M_contig54080_1_1) or (L_digitata_M_contig96783_1_1 and L_digitata_M_contig52144_1_1 and L_digitata_M_contig3268_5_1 and L_digitata_M_contig54080_1_1 and L_digitata_M_contig9246_1_1 and L_digitata_M_contig95571_2_1 and L_digitata_M_contig57566_1_1 and L_digitata_M_contig35957_1_1) or (L_digitata_M_contig3268_5_1) or (L_digitata_M_contig67239_1_1).
Subsystem: sulfate activation for sulfonation

- ADP + a reduced thioredoxin -> dADP + an oxidized thioredoxin + H2O in the cytosol. ADP reductase, encoded by (L_digitata_M_contig8200_1_1 and L_digitata_M_contig8200_3_1) or (L_digitata_M_contig4894_1_2) or (L_digitata_M_contig73202_1_1) or (L_digitata_M_contig1516_3_3) or (L_digitata_M_contig23561_2_1) or (L_digitata_M_contig9564_1_1 and L_digitata_M_contig4894_1_2) or (L_digitata_M_contig41281_1_1 and L_digitata_M_contig31531_1_1 and L_digitata_M_contig125917_1_1 and L_digitata_M_contig24268_1_1 and L_digitata_M_contig13218_1_1 and L_digitata_M_contig123445_1_1) or (L_digitata_M_contig33787_1_1) or (L_digitata_M_contig41281_1_1 and L_digitata_M_contig125917_1_1) or (L_digitata_M_contig15884_3_1) or (L_digitata_M_contig31531_1_1) or (L_digitata_M_contig103263_1_1 and L_digitata_M_contig118834_1_1) or (L_digitata_M_contig115691_1_1 and L_digitata_M_contig15884_1_1) or (L_digitata_M_contig5086_2_1) or (L_digitata_M_contig9564_1_1) or (L_digitata_M_contig41281_1_1) or (L_digitata_M_contig15884_1_1) or (L_digitata_M_contig8200_3_1) or (L_digitata_M_contig73202_1_1 and L_digitata_M_contig9564_1_1 and L_digitata_M_contig4894_1_2) or (L_digitata_M_contig24268_1_1 and L_digitata_M_contig123445_1_1 and L_digitata_M_contig13218_1_1) or (L_digitata_M_contig118347_1_1 and L_digitata_M_contig125093_1_1) or (L_digitata_M_contig124166_1_1) or (L_digitata_M_contig8200_1_1) or (L_digitata_M_contig88582_2_1 and L_digitata_M_contig70668_1_1) or (L_digitata_M_contig60195_1_1) or (L_digitata_M_contig15884_1_1 and L_digitata_M_contig60195_1_1 and L_digitata_M_contig115691_1_1) or (L_digitata_M_contig16420_1_1) or (L_digitata_M_contig51331_1_1 and L_digitata_M_contig140040_1_1) or (L_digitata_M_contig120080_1_2) or (L_digitata_M_contig60260_1_1 and L_digitata_M_contig93001_1_1) or (L_digitata_M_contig13218_1_1 and L_digitata_M_contig24268_1_1) or (L_digitata_M_contig24268_1_1) or (L_digitata_M_contig13218_1_1) or (L_digitata_M_contig136851_1_1) or (L_digitata_M_contig150334_1_1) or (L_digitata_M_contig83661_1_1) or (L_digitata_M_contig113002_1_1) or (L_digitata_M_contig147781_1_1) or (L_digitata_M_contig96860_1_1) or (L_digitata_M_contig67990_1_1) or (L_digitata_M_contig96860_2_1) or (L_digitata_M_contig149238_1_1).
- ATP + dADP -> ADP + dATP in the cytosol. nucleoside diphosphate kinase, encoded by (L_digitata_M_contig41281_1_1 and L_digitata_M_contig125917_1_1) or (L_digitata_M_contig43807_1_1) or (L_digitata_M_contig56096_1_1 and L_digitata_M_contig37966_2_1) or (L_digitata_M_contig73202_1_1) or (L_digitata_M_contig9564_1_1) or (L_digitata_M_contig378_4_1) or (L_digitata_M_contig4946_2_1) or (L_digitata_M_contig10315_4_1) or (L_digitata_M_contig15994_1_1) or (L_digitata_M_contig2917_2_1) or (L_digitata_M_contig57591_1_1) or (L_digitata_M_contig4601_1_1) or (L_digitata_M_contig20265_2_1) or (L_digitata_M_contig35059_1_1) or (L_digitata_M_contig33787_1_1) or (L_digitata_M_contig8842_1_1) or (L_digitata_M_contig15884_1_1) or (L_digitata_M_contig99209_1_1) or (L_digitata_M_contig31531_1_1) or (L_digitata_M_contig102862_1_1) or (L_digitata_M_contig8460_1_1) or (L_digitata_M_contig4894_1_2) or (L_digitata_M_contig20265_2_1 and L_digitata_M_contig35059_1_1) or (L_digitata_M_contig41281_1_1 and L_digitata_M_contig31531_1_1 and L_digitata_M_contig125917_1_1 and L_digitata_M_contig24268_1_1 and L_digitata_M_contig13218_1_1 and L_digitata_M_contig123445_1_1) or (L_digitata_M_contig15884_3_1) or (L_digitata_M_contig24268_1_1 and L_digitata_M_contig123445_1_1 and L_digitata_M_contig13218_1_1) or (L_digitata_M_contig37966_2_1) or (L_digitata_M_contig117826_2_1) or (L_digitata_M_contig15884_1_1 and L_digitata_M_contig60195_1_1 and L_digitata_M_contig115691_1_1) or (L_digitata_M_contig41281_1_1) or (L_digitata_M_contig60260_1_1 and L_digitata_M_contig93001_1_1) or (L_digitata_M_contig115691_1_1 and L_digitata_M_contig15884_1_1) or (L_digitata_M_contig13218_1_1 and L_digitata_M_contig24268_1_1) or (L_digitata_M_contig102862_1_1 and L_digitata_M_contig20265_2_1 and L_digitata_M_contig35059_1_1) or (L_digitata_M_contig58226_1_1 and L_digitata_M_contig2917_2_1) or (L_digitata_M_contig16979_5_1) or (L_digitata_M_contig91_1_1) or (L_digitata_M_contig58226_1_1) or (L_digitata_M_contig16979_4_1) or (L_digitata_M_contig9564_1_1 and L_digitata_M_contig4894_1_2) or (L_digitata_M_contig73202_1_1 and L_digitata_M_contig9564_1_1 and L_digitata_M_contig4894_1_2) or (L_digitata_M_contig120080_1_2) or (L_digitata_M_contig51331_1_1) or (L_digitata_M_contig140040_1_1).
Subsystem: adenosine deoxyribonucleotides de novo biosynthesis

- L-arginine + H+ -> agmatine + CO2 in the cytosol. L-Arginine carboxy-lyase, encoded by (L_digitata_M_contig7474_3_1 and L_digitata_M_contig9755_1_1) or (L_digitata_M_contig151207_1_1).
- H2O + agmatine -> urea + putrescine in the cytosol. Agmatine amidinohydrolase, encoded by (L_digitata_M_contig50206_1_1) or (L_digitata_M_contig118605_1_1).
Subsystem: putrescine biosynthesis I

- L-arginine + H+ -> agmatine + CO2 in the cytosol. L-Arginine carboxy-lyase, encoded by (L_digitata_M_contig7474_3_1 and L_digitata_M_contig9755_1_1) or (L_digitata_M_contig151207_1_1).
- H2O + agmatine -> urea + putrescine in the cytosol. Agmatine amidinohydrolase, encoded by (L_digitata_M_contig50206_1_1) or (L_digitata_M_contig118605_1_1).
Subsystem: L-arginine degradation III (arginine decarboxylase/agmatinase pathway)

- glycine + acetyl-CoA <-> L-2-amino-3-oxobutanoate + CoA in the cytosol. Succinyl-CoA:glycine C-succinyl-transferase(decarboxylating), encoded by (L_digitata_M_contig145982_1_1) or (L_digitata_M_contig52855_2_1).
- L-threonine + NAD+ -> L-2-amino-3-oxobutanoate + NADH + H+ in the cytosol. L-Threonine:NAD+ oxidoreductase, encoded by (L_digitata_M_contig129421_1_1) or (L_digitata_M_contig19296_2_1) or (L_digitata_M_contig124827_1_1) or (L_digitata_M_contig89856_2_1) or (L_digitata_M_contig119030_1_1).
Subsystem: L-threonine degradation II

- glyoxylate + L-alanine <-> glycine + pyruvate in the cytosol. L-Alanine:glyoxylate aminotransferase, encoded by (L_digitata_M_contig83480_1_1 and L_digitata_M_contig142603_1_1 and L_digitata_M_contig70801_1_1) or (L_digitata_M_contig17432_1_3 and L_digitata_M_contig26131_1_1) or (L_digitata_M_contig4687_1_1).
Subsystem: glycine biosynthesis III

- 2-oxoglutarate + L-alanine <-> L-glutamate + pyruvate in the cytosol. L-Alanine:2-oxoglutarate aminotransferase, encoded by (L_digitata_M_contig17432_1_3 and L_digitata_M_contig26131_1_1) or (L_digitata_M_contig4687_1_1) or (L_digitata_M_contig26131_1_1) or (L_digitata_M_contig126853_2_1) or (L_digitata_M_contig17432_1_3).
Subsystem: L-alanine degradation III

- 2-oxoglutarate + L-alanine <-> L-glutamate + pyruvate in the cytosol. L-Alanine:2-oxoglutarate aminotransferase, encoded by (L_digitata_M_contig17432_1_3 and L_digitata_M_contig26131_1_1) or (L_digitata_M_contig4687_1_1) or (L_digitata_M_contig26131_1_1) or (L_digitata_M_contig126853_2_1) or (L_digitata_M_contig17432_1_3).
- pyruvate + CoA + 2 an oxidized ferredoxin [iron-sulfur] cluster <-> acetyl-CoA + CO2 + 2 a reduced ferredoxin [iron-sulfur] cluster + H+ in the cytosol. pyruvate oxidoreductase, encoded by (L_digitata_M_contig152142_1_1) or (L_digitata_M_contig124458_1_1).
Subsystem: PWY-8189

- 2-oxoglutarate + L-alanine <-> L-glutamate + pyruvate in the cytosol. L-Alanine:2-oxoglutarate aminotransferase, encoded by (L_digitata_M_contig17432_1_3 and L_digitata_M_contig26131_1_1) or (L_digitata_M_contig4687_1_1) or (L_digitata_M_contig26131_1_1) or (L_digitata_M_contig126853_2_1) or (L_digitata_M_contig17432_1_3).
Subsystem: L-alanine biosynthesis II

- 2-oxoglutarate + L-alanine <-> L-glutamate + pyruvate in the cytosol. L-Alanine:2-oxoglutarate aminotransferase, encoded by (L_digitata_M_contig17432_1_3 and L_digitata_M_contig26131_1_1) or (L_digitata_M_contig4687_1_1) or (L_digitata_M_contig26131_1_1) or (L_digitata_M_contig126853_2_1) or (L_digitata_M_contig17432_1_3).
- (R)-lactate + NAD+ <-> pyruvate + NADH + H+ in the cytosol. D-lactate dehydrogenase, encoded by (L_digitata_M_contig61887_1_2 and L_digitata_M_contig57606_1_1) or (L_digitata_M_contig26031_1_1) or (L_digitata_M_contig61887_1_2 and L_digitata_M_contig23342_1_1 and L_digitata_M_contig57606_1_1) or (L_digitata_M_contig6227_2_1) or (L_digitata_M_contig61887_1_2) or (L_digitata_M_contig149232_1_1 and L_digitata_M_contig23342_1_1 and L_digitata_M_contig57606_1_1 and L_digitata_M_contig111213_1_1 and L_digitata_M_contig41311_4_1 and L_digitata_M_contig61887_1_2 and L_digitata_M_contig142746_1_1 and L_digitata_M_contig111218_1_1 and L_digitata_M_contig65815_1_1 and L_digitata_M_contig90933_1_1 and L_digitata_M_contig131790_1_1) or (L_digitata_M_contig142746_1_1).
Subsystem: PWY-8188

- L-alanine + H2O + NAD+ <-> pyruvate + ammonium + NADH + H+ in the cytosol. L-Alanine:NAD+ oxidoreductase (deaminating), encoded by (L_digitata_M_contig147987_1_1) or (L_digitata_M_contig310_12_1) or (L_digitata_M_contig104910_2_1).
Subsystem: L-alanine degradation IV

- ethanol + NAD+ <-> acetaldehyde + NADH + H+ in the cytosol. Ethanol:NAD+ oxidoreductase, encoded by (L_digitata_M_contig6823_1_2) or (L_digitata_M_contig59918_3_1) or (L_digitata_M_contig63978_1_1) or (L_digitata_M_contig10193_1_1) or (L_digitata_M_contig3986_4_1) or (L_digitata_M_contig76825_1_1 and L_digitata_M_contig106677_1_1 and L_digitata_M_contig103899_1_1 and L_digitata_M_contig105630_1_1 and L_digitata_M_contig119074_1_1 and L_digitata_M_contig116178_1_1 and L_digitata_M_contig70856_1_1) or (L_digitata_M_contig54676_1_1) or (L_digitata_M_contig25608_1_1) or (L_digitata_M_contig124833_1_1 and L_digitata_M_contig124617_1_1) or (L_digitata_M_contig116178_1_1) or (L_digitata_M_contig133139_1_1) or (L_digitata_M_contig45697_1_1 and L_digitata_M_contig124833_1_1 and L_digitata_M_contig124617_1_1 and L_digitata_M_contig71083_1_1 and L_digitata_M_contig111227_3_1 and L_digitata_M_contig25255_2_1 and L_digitata_M_contig25608_1_1 and L_digitata_M_contig115440_1_1) or (L_digitata_M_contig144032_1_1) or (L_digitata_M_contig66299_3_1 and L_digitata_M_contig122429_1_1 and L_digitata_M_contig133139_1_1 and L_digitata_M_contig79776_2_1 and L_digitata_M_contig120042_1_1) or (L_digitata_M_contig45697_1_1 and L_digitata_M_contig124833_1_1 and L_digitata_M_contig124617_1_1 and L_digitata_M_contig71083_1_1 and L_digitata_M_contig111227_3_1 and L_digitata_M_contig25255_2_1 and L_digitata_M_contig54676_1_1 and L_digitata_M_contig25608_1_1 and L_digitata_M_contig115440_1_1) or (L_digitata_M_contig45697_1_1 and L_digitata_M_contig71083_1_1 and L_digitata_M_contig111227_3_1 and L_digitata_M_contig25255_2_1 and L_digitata_M_contig25608_1_1 and L_digitata_M_contig115440_1_1) or (L_digitata_M_contig120042_1_1) or (L_digitata_M_contig45697_1_1 and L_digitata_M_contig124833_1_1 and L_digitata_M_contig124617_1_1 and L_digitata_M_contig71083_1_1 and L_digitata_M_contig111227_3_1 and L_digitata_M_contig63978_1_1 and L_digitata_M_contig25255_2_1 and L_digitata_M_contig54676_1_1 and L_digitata_M_contig25608_1_1 and L_digitata_M_contig115440_1_1) or (L_digitata_M_contig25255_2_1) or (L_digitata_M_contig112905_2_1) or (L_digitata_M_contig120973_1_1) or (L_digitata_M_contig128057_1_1 and L_digitata_M_contig59378_1_1) or (L_digitata_M_contig102482_3_1 and L_digitata_M_contig124049_1_1) or (L_digitata_M_contig145950_1_1) or (L_digitata_M_contig721_1_1) or (L_digitata_M_contig88523_1_1) or (L_digitata_M_contig116785_1_1) or (L_digitata_M_contig136558_2_1) or (L_digitata_M_contig83052_1_1) or (L_digitata_M_contig26237_1_1) or (L_digitata_M_contig128445_1_1).
- pyruvate + H+ -> acetaldehyde + CO2 in the cytosol. Pyruvate carboxy-lyase, encoded by L_digitata_M_contig124575_1_1.
Subsystem: pyruvate fermentation to ethanol II

- ethanol + NAD+ <-> acetaldehyde + NADH + H+ in the cytosol. Ethanol:NAD+ oxidoreductase, encoded by (L_digitata_M_contig6823_1_2) or (L_digitata_M_contig59918_3_1) or (L_digitata_M_contig63978_1_1) or (L_digitata_M_contig10193_1_1) or (L_digitata_M_contig3986_4_1) or (L_digitata_M_contig76825_1_1 and L_digitata_M_contig106677_1_1 and L_digitata_M_contig103899_1_1 and L_digitata_M_contig105630_1_1 and L_digitata_M_contig119074_1_1 and L_digitata_M_contig116178_1_1 and L_digitata_M_contig70856_1_1) or (L_digitata_M_contig54676_1_1) or (L_digitata_M_contig25608_1_1) or (L_digitata_M_contig124833_1_1 and L_digitata_M_contig124617_1_1) or (L_digitata_M_contig116178_1_1) or (L_digitata_M_contig133139_1_1) or (L_digitata_M_contig45697_1_1 and L_digitata_M_contig124833_1_1 and L_digitata_M_contig124617_1_1 and L_digitata_M_contig71083_1_1 and L_digitata_M_contig111227_3_1 and L_digitata_M_contig25255_2_1 and L_digitata_M_contig25608_1_1 and L_digitata_M_contig115440_1_1) or (L_digitata_M_contig144032_1_1) or (L_digitata_M_contig66299_3_1 and L_digitata_M_contig122429_1_1 and L_digitata_M_contig133139_1_1 and L_digitata_M_contig79776_2_1 and L_digitata_M_contig120042_1_1) or (L_digitata_M_contig45697_1_1 and L_digitata_M_contig124833_1_1 and L_digitata_M_contig124617_1_1 and L_digitata_M_contig71083_1_1 and L_digitata_M_contig111227_3_1 and L_digitata_M_contig25255_2_1 and L_digitata_M_contig54676_1_1 and L_digitata_M_contig25608_1_1 and L_digitata_M_contig115440_1_1) or (L_digitata_M_contig45697_1_1 and L_digitata_M_contig71083_1_1 and L_digitata_M_contig111227_3_1 and L_digitata_M_contig25255_2_1 and L_digitata_M_contig25608_1_1 and L_digitata_M_contig115440_1_1) or (L_digitata_M_contig120042_1_1) or (L_digitata_M_contig45697_1_1 and L_digitata_M_contig124833_1_1 and L_digitata_M_contig124617_1_1 and L_digitata_M_contig71083_1_1 and L_digitata_M_contig111227_3_1 and L_digitata_M_contig63978_1_1 and L_digitata_M_contig25255_2_1 and L_digitata_M_contig54676_1_1 and L_digitata_M_contig25608_1_1 and L_digitata_M_contig115440_1_1) or (L_digitata_M_contig25255_2_1) or (L_digitata_M_contig112905_2_1) or (L_digitata_M_contig120973_1_1) or (L_digitata_M_contig128057_1_1 and L_digitata_M_contig59378_1_1) or (L_digitata_M_contig102482_3_1 and L_digitata_M_contig124049_1_1) or (L_digitata_M_contig145950_1_1) or (L_digitata_M_contig721_1_1) or (L_digitata_M_contig88523_1_1) or (L_digitata_M_contig116785_1_1) or (L_digitata_M_contig136558_2_1) or (L_digitata_M_contig83052_1_1) or (L_digitata_M_contig26237_1_1) or (L_digitata_M_contig128445_1_1).
Subsystem: acetaldehyde biosynthesis I

- α,α-trehalose + H2O -> β-D-glucopyranose + α-D-glucopyranose in the cytosol. alpha,alpha-trehalase, encoded by (L_digitata_M_contig16268_1_1 and L_digitata_M_contig16268_2_1 and L_digitata_M_contig52079_1_1 and L_digitata_M_contig6934_2_1) or (L_digitata_M_contig49395_1_3 and L_digitata_M_contig12795_1_1 and L_digitata_M_contig12795_2_1) or (L_digitata_M_contig12795_2_1) or (L_digitata_M_contig21029_1_1) or (L_digitata_M_contig16268_1_1 and L_digitata_M_contig16268_2_1) or (L_digitata_M_contig12795_1_1) or (L_digitata_M_contig6934_2_1) or (L_digitata_M_contig16268_1_1) or (L_digitata_M_contig30052_1_1) or (L_digitata_M_contig49395_1_3 and L_digitata_M_contig12795_1_1) or (L_digitata_M_contig87817_1_1 and L_digitata_M_contig48002_1_1) or (L_digitata_M_contig68779_1_1 and L_digitata_M_contig102429_1_1 and L_digitata_M_contig66167_1_1 and L_digitata_M_contig119914_1_1 and L_digitata_M_contig82638_2_1) or (L_digitata_M_contig52079_1_1) or (L_digitata_M_contig102429_1_1) or (L_digitata_M_contig16268_2_1) or (L_digitata_M_contig21029_1_1 and L_digitata_M_contig87817_1_1 and L_digitata_M_contig48002_1_1) or (L_digitata_M_contig107366_1_1).
- α-D-glucopyranose <-> β-D-glucopyranose in the cytosol. alpha-D-Glucose 1-epimerase, encoded by (L_digitata_M_contig63587_1_1) or (L_digitata_M_contig58421_1_1 and L_digitata_M_contig9840_1_1) or (L_digitata_M_contig30026_1_1) or (L_digitata_M_contig84356_1_1) or (L_digitata_M_contig88211_1_1 and L_digitata_M_contig63587_1_1 and L_digitata_M_contig12093_5_1 and L_digitata_M_contig84356_1_1) or (L_digitata_M_contig12093_5_1) or (L_digitata_M_contig85848_1_1).
Subsystem: trehalose degradation VI (periplasmic)

- octane + dioxygen + 2 a reduced rubredoxin + 2 H+ -> octan-1-ol + H2O + 2 an oxidized rubredoxin in the cytosol. 1-hydroxylase, encoded by L_digitata_M_contig6290_2_1.
Subsystem: octane oxidation

- H2O + (S)-(+)-allantoin -> H+ + allantoate in the cytosol. (S)(+)-Allantoin amidohydrolase, encoded by (L_digitata_M_contig83042_1_1 and L_digitata_M_contig143869_1_1 and L_digitata_M_contig127263_1_1 and L_digitata_M_contig93672_1_1) or (L_digitata_M_contig100203_1_1).
- allantoate + H2O -> (S)-ureidoglycolate + urea in the cytosol. Allantoate amidinohydrolase, encoded by (L_digitata_M_contig11891_1_1 and L_digitata_M_contig11891_6_1) or (L_digitata_M_contig32130_1_1) or (L_digitata_M_contig143567_1_1).
Subsystem: allantoin degradation to ureidoglycolate I (urea producing)

- melibiose + H2O -> Galactose + D-glucopyranose in the cytosol. alpha-galactosidase, encoded by (L_digitata_M_contig8290_1_1) or (L_digitata_M_contig25109_2_1 and L_digitata_M_contig25109_1_1) or (L_digitata_M_contig25109_2_1) or (L_digitata_M_contig25109_1_1) or (L_digitata_M_contig8290_1_1 and L_digitata_M_contig25109_2_1 and L_digitata_M_contig25109_1_1) or (L_digitata_M_contig128480_1_1) or (L_digitata_M_contig116470_1_1).
Subsystem: melibiose degradation

- AMP + H2O -> D-ribofuranose 5-phosphate + adenine in the cytosol. AMP phosphoribohydrolase, encoded by (L_digitata_M_contig98991_2_1) or (L_digitata_M_contig107261_2_1).
Subsystem: adenosine nucleotides degradation III

- anthraniloyl-CoA + dioxygen + 2 NAD(P)H + 2 H+ -> 2-amino-5-oxocyclohex-1-enecarboxyl-CoA + H2O + 2 NAD(P)+ in the cytosol. anthranilyl-CoA,NADH:oxygen oxidoreductase (de-aromatizing), encoded by (L_digitata_M_contig106569_1_1) or (L_digitata_M_contig74525_1_1) or (L_digitata_M_contig73370_1_1) or (L_digitata_M_contig142210_1_1) or (L_digitata_M_contig53150_1_1) or (L_digitata_M_contig130903_1_1).
Subsystem: anthranilate degradation II (aerobic)

- chorismate + L-glutamine -> H+ + anthranilate + L-glutamate + pyruvate in the cytosol. Chorismate pyruvate-lyase (amino-accepting), encoded by (L_digitata_M_contig142988_1_1 and L_digitata_M_contig115147_1_1 and L_digitata_M_contig120863_1_1 and L_digitata_M_contig114378_2_1 and L_digitata_M_contig113485_1_1 and L_digitata_M_contig123946_2_1 and L_digitata_M_contig939_11_1) or (L_digitata_M_contig939_11_1) or (L_digitata_M_contig138873_1_1) or (L_digitata_M_contig114254_2_1 and L_digitata_M_contig87971_1_1) or (L_digitata_M_contig29350_1_2 and L_digitata_M_contig150305_1_1 and L_digitata_M_contig97300_1_1 and L_digitata_M_contig134355_1_1 and L_digitata_M_contig33883_1_1 and L_digitata_M_contig47642_1_1) or (L_digitata_M_contig145986_1_1) or (L_digitata_M_contig136689_1_1) or (L_digitata_M_contig145755_1_1) or (L_digitata_M_contig76181_1_1).
Subsystem: acridone alkaloid biosynthesis

- chorismate + L-glutamine -> H+ + anthranilate + L-glutamate + pyruvate in the cytosol. Chorismate pyruvate-lyase (amino-accepting), encoded by (L_digitata_M_contig142988_1_1 and L_digitata_M_contig115147_1_1 and L_digitata_M_contig120863_1_1 and L_digitata_M_contig114378_2_1 and L_digitata_M_contig113485_1_1 and L_digitata_M_contig123946_2_1 and L_digitata_M_contig939_11_1) or (L_digitata_M_contig939_11_1) or (L_digitata_M_contig138873_1_1) or (L_digitata_M_contig114254_2_1 and L_digitata_M_contig87971_1_1) or (L_digitata_M_contig29350_1_2 and L_digitata_M_contig150305_1_1 and L_digitata_M_contig97300_1_1 and L_digitata_M_contig134355_1_1 and L_digitata_M_contig33883_1_1 and L_digitata_M_contig47642_1_1) or (L_digitata_M_contig145986_1_1) or (L_digitata_M_contig136689_1_1) or (L_digitata_M_contig145755_1_1) or (L_digitata_M_contig76181_1_1).
Subsystem: 4-hydroxy-2(1H)-quinolone biosynthesis

- 3 H+ + 3 malonyl-CoA + (E)-4-coumaroyl-CoA -> naringenin chalcone + 3 CO2 + 4 CoA in the cytosol. rxn01178, encoded by (L_digitata_M_contig108050_1_1 and L_digitata_M_contig23856_1_1 and L_digitata_M_contig55825_1_1) or (L_digitata_M_contig38157_1_1) or (L_digitata_M_contig25074_1_1 and L_digitata_M_contig138591_1_1 and L_digitata_M_contig121311_1_1 and L_digitata_M_contig122255_1_1 and L_digitata_M_contig83299_2_1 and L_digitata_M_contig61340_1_1) or (L_digitata_M_contig38888_1_1 and L_digitata_M_contig13995_1_1 and L_digitata_M_contig25074_2_1) or (L_digitata_M_contig25074_1_1 and L_digitata_M_contig138591_1_1 and L_digitata_M_contig121311_1_1 and L_digitata_M_contig55825_1_1 and L_digitata_M_contig108050_1_1 and L_digitata_M_contig25074_2_1 and L_digitata_M_contig83299_2_1 and L_digitata_M_contig122255_1_1 and L_digitata_M_contig23856_1_1 and L_digitata_M_contig38888_1_1 and L_digitata_M_contig13995_1_1 and L_digitata_M_contig61340_1_1) or (L_digitata_M_contig25074_1_1 and L_digitata_M_contig138591_1_1 and L_digitata_M_contig121311_1_1 and L_digitata_M_contig55825_1_1 and L_digitata_M_contig108050_1_1 and L_digitata_M_contig83299_2_1 and L_digitata_M_contig122255_1_1 and L_digitata_M_contig23856_1_1 and L_digitata_M_contig61340_1_1) or (L_digitata_M_contig25074_1_1 and L_digitata_M_contig38157_1_1 and L_digitata_M_contig138591_1_1 and L_digitata_M_contig121311_1_1 and L_digitata_M_contig55825_1_1 and L_digitata_M_contig108050_1_1 and L_digitata_M_contig25074_2_1 and L_digitata_M_contig83299_2_1 and L_digitata_M_contig122255_1_1 and L_digitata_M_contig23856_1_1 and L_digitata_M_contig38888_1_1 and L_digitata_M_contig13995_1_1 and L_digitata_M_contig61340_1_1).
- naringenin chalcone -> (2S)-naringenin in the cytosol. Naringenin chalcone isomerase, encoded by (L_digitata_M_contig20120_1_1 and L_digitata_M_contig6969_2_1) or (L_digitata_M_contig69855_1_1 and L_digitata_M_contig26057_1_1 and L_digitata_M_contig20120_1_1 and L_digitata_M_contig6969_2_1) or (L_digitata_M_contig6969_2_1) or (L_digitata_M_contig26057_1_1 and L_digitata_M_contig69855_1_1) or (L_digitata_M_contig24936_2_1).
Subsystem: flavonoid biosynthesis (in equisetum)

- arachidonate + dioxygen -> (15S)-HpETE in the cytosol. Arachidonate:oxygen 15-oxidoreductase, encoded by (L_digitata_M_contig1740_1_1) or (L_digitata_M_contig1740_2_1 and L_digitata_M_contig28853_1_1 and L_digitata_M_contig1740_1_1 and L_digitata_M_contig82894_1_1 and L_digitata_M_contig50901_2_1 and L_digitata_M_contig1488_1_2 and L_digitata_M_contig40448_1_1 and L_digitata_M_contig27558_1_1).
Subsystem: lipoxin biosynthesis

- L-arginine + H+ -> agmatine + CO2 in the cytosol. L-Arginine carboxy-lyase, encoded by (L_digitata_M_contig7474_3_1 and L_digitata_M_contig9755_1_1) or (L_digitata_M_contig151207_1_1).
Subsystem: arginine dependent acid resistance

- H2O + L-arginine <-> urea + L-ornithine in the cytosol. L-Arginine amidinohydrolase, encoded by (L_digitata_M_contig4764_2_1) or (L_digitata_M_contig74099_1_1).
- L-ornithine -> L-proline + ammonium in the cytosol. L-Ornithine ammonia-lyase(cyclizing), encoded by (L_digitata_M_contig310_12_1) or (L_digitata_M_contig131039_1_1) or (L_digitata_M_contig104910_2_1) or (L_digitata_M_contig93264_3_1).
Subsystem: L-arginine degradation VII (arginase 3 pathway)

- H2O + L-arginine <-> urea + L-ornithine in the cytosol. L-Arginine amidinohydrolase, encoded by (L_digitata_M_contig4764_2_1) or (L_digitata_M_contig74099_1_1).
- H+ + L-ornithine -> CO2 + putrescine in the cytosol. L-Ornithine carboxy-lyase, encoded by (L_digitata_M_contig12395_2_1) or (L_digitata_M_contig9577_3_1) or (L_digitata_M_contig147593_1_1 and L_digitata_M_contig8524_1_1) or (L_digitata_M_contig147593_1_1) or (L_digitata_M_contig8524_1_1) or (L_digitata_M_contig148117_1_1 and L_digitata_M_contig29846_2_1) or (L_digitata_M_contig11414_2_1) or (L_digitata_M_contig12395_2_1 and L_digitata_M_contig9577_3_1) or (L_digitata_M_contig92668_2_1) or (L_digitata_M_contig12395_1_1).
Subsystem: putrescine biosynthesis III

- H2O + L-arginine <-> ammonium + L-citrulline in the cytosol. L-Arginine iminohydrolase, encoded by L_digitata_M_contig99267_1_1.
- L-ornithine + carbamoyl phosphate <-> H+ + L-citrulline + phosphate in the cytosol. Carbamoyl-phosphate:L-ornithine carbamoyltransferase, encoded by (L_digitata_M_contig152404_1_1 and L_digitata_M_contig12145_1_1 and L_digitata_M_contig39226_1_1 and L_digitata_M_contig56699_2_1 and L_digitata_M_contig73686_1_1) or (L_digitata_M_contig39226_1_1 and L_digitata_M_contig73686_1_1 and L_digitata_M_contig152404_1_1 and L_digitata_M_contig56699_2_1) or (L_digitata_M_contig39278_1_1) or (L_digitata_M_contig73686_1_1) or (L_digitata_M_contig12145_1_1) or (L_digitata_M_contig56699_2_1 and L_digitata_M_contig73686_1_1 and L_digitata_M_contig152404_1_1) or (L_digitata_M_contig151931_1_1).
Subsystem: L-ornithine degradation II (Stickland reaction)

- H2O + L-arginine <-> ammonium + L-citrulline in the cytosol. L-Arginine iminohydrolase, encoded by L_digitata_M_contig99267_1_1.
Subsystem: L-arginine degradation V (arginine deiminase pathway)

- L-tryptophan + H+ -> tryptamine + CO2 in the cytosol. L-Tryptophan decarboxy-lyase, encoded by (L_digitata_M_contig8255_1_1) or (L_digitata_M_contig50476_1_1) or (L_digitata_M_contig57974_1_1) or (L_digitata_M_contig6746_1_1) or (L_digitata_M_contig436_1_1) or (L_digitata_M_contig19948_2_1 and L_digitata_M_contig19948_3_1) or (L_digitata_M_contig6746_2_1) or (L_digitata_M_contig11573_1_1) or (L_digitata_M_contig71863_1_1 and L_digitata_M_contig57974_1_1 and L_digitata_M_contig103681_1_1) or (L_digitata_M_contig44409_1_1 and L_digitata_M_contig7966_1_1) or (L_digitata_M_contig18478_1_1) or (L_digitata_M_contig11573_2_1 and L_digitata_M_contig8255_1_1 and L_digitata_M_contig11573_1_1 and L_digitata_M_contig436_1_1) or (L_digitata_M_contig8255_1_1 and L_digitata_M_contig436_1_1) or (L_digitata_M_contig6746_2_1 and L_digitata_M_contig57_11_6 and L_digitata_M_contig18478_1_1) or (L_digitata_M_contig18478_3_1) or (L_digitata_M_contig112728_1_1) or (L_digitata_M_contig71934_1_1) or (L_digitata_M_contig8255_4_1) or (L_digitata_M_contig8255_4_1 and L_digitata_M_contig19948_2_1 and L_digitata_M_contig19948_3_1 and L_digitata_M_contig11573_2_1 and L_digitata_M_contig8255_1_1 and L_digitata_M_contig50476_1_1 and L_digitata_M_contig11573_1_1 and L_digitata_M_contig436_1_1) or (L_digitata_M_contig11573_2_1) or (L_digitata_M_contig8255_4_1 and L_digitata_M_contig19948_2_1 and L_digitata_M_contig19948_3_1 and L_digitata_M_contig11573_2_1 and L_digitata_M_contig8255_1_1 and L_digitata_M_contig11573_1_1 and L_digitata_M_contig436_1_1).
Subsystem: hydroxycinnamic acid serotonin amides biosynthesis

- L-tryptophan + H+ -> tryptamine + CO2 in the cytosol. L-Tryptophan decarboxy-lyase, encoded by (L_digitata_M_contig8255_1_1) or (L_digitata_M_contig50476_1_1) or (L_digitata_M_contig57974_1_1) or (L_digitata_M_contig6746_1_1) or (L_digitata_M_contig436_1_1) or (L_digitata_M_contig19948_2_1 and L_digitata_M_contig19948_3_1) or (L_digitata_M_contig6746_2_1) or (L_digitata_M_contig11573_1_1) or (L_digitata_M_contig71863_1_1 and L_digitata_M_contig57974_1_1 and L_digitata_M_contig103681_1_1) or (L_digitata_M_contig44409_1_1 and L_digitata_M_contig7966_1_1) or (L_digitata_M_contig18478_1_1) or (L_digitata_M_contig11573_2_1 and L_digitata_M_contig8255_1_1 and L_digitata_M_contig11573_1_1 and L_digitata_M_contig436_1_1) or (L_digitata_M_contig8255_1_1 and L_digitata_M_contig436_1_1) or (L_digitata_M_contig6746_2_1 and L_digitata_M_contig57_11_6 and L_digitata_M_contig18478_1_1) or (L_digitata_M_contig18478_3_1) or (L_digitata_M_contig112728_1_1) or (L_digitata_M_contig71934_1_1) or (L_digitata_M_contig8255_4_1) or (L_digitata_M_contig8255_4_1 and L_digitata_M_contig19948_2_1 and L_digitata_M_contig19948_3_1 and L_digitata_M_contig11573_2_1 and L_digitata_M_contig8255_1_1 and L_digitata_M_contig50476_1_1 and L_digitata_M_contig11573_1_1 and L_digitata_M_contig436_1_1) or (L_digitata_M_contig11573_2_1) or (L_digitata_M_contig8255_4_1 and L_digitata_M_contig19948_2_1 and L_digitata_M_contig19948_3_1 and L_digitata_M_contig11573_2_1 and L_digitata_M_contig8255_1_1 and L_digitata_M_contig11573_1_1 and L_digitata_M_contig436_1_1).
- 4-hydroxy-L-tryptophan + H+ -> 4-hydroxytryptamine + CO2 in the cytosol. RXN-19124, encoded by (L_digitata_M_contig6746_2_1) or (L_digitata_M_contig11573_1_1) or (L_digitata_M_contig6746_1_1) or (L_digitata_M_contig8255_1_1) or (L_digitata_M_contig436_1_1) or (L_digitata_M_contig57974_1_1) or (L_digitata_M_contig6746_2_1 and L_digitata_M_contig57_11_6 and L_digitata_M_contig18478_1_1) or (L_digitata_M_contig18478_3_1) or (L_digitata_M_contig50476_1_1) or (L_digitata_M_contig71863_1_1 and L_digitata_M_contig57974_1_1 and L_digitata_M_contig103681_1_1) or (L_digitata_M_contig44409_1_1 and L_digitata_M_contig7966_1_1) or (L_digitata_M_contig19948_2_1 and L_digitata_M_contig19948_3_1) or (L_digitata_M_contig8255_4_1) or (L_digitata_M_contig18478_1_1) or (L_digitata_M_contig11573_2_1 and L_digitata_M_contig8255_1_1 and L_digitata_M_contig11573_1_1 and L_digitata_M_contig436_1_1) or (L_digitata_M_contig8255_1_1 and L_digitata_M_contig436_1_1) or (L_digitata_M_contig8255_4_1 and L_digitata_M_contig19948_2_1 and L_digitata_M_contig19948_3_1 and L_digitata_M_contig11573_2_1 and L_digitata_M_contig8255_1_1 and L_digitata_M_contig11573_1_1 and L_digitata_M_contig436_1_1) or (L_digitata_M_contig8255_4_1 and L_digitata_M_contig19948_2_1 and L_digitata_M_contig19948_3_1 and L_digitata_M_contig11573_2_1 and L_digitata_M_contig8255_1_1 and L_digitata_M_contig50476_1_1 and L_digitata_M_contig11573_1_1 and L_digitata_M_contig436_1_1) or (L_digitata_M_contig11573_2_1) or (L_digitata_M_contig112728_1_1) or (L_digitata_M_contig71934_1_1).
Subsystem: psilocybin biosynthesis

- L-tryptophan + H+ -> tryptamine + CO2 in the cytosol. L-Tryptophan decarboxy-lyase, encoded by (L_digitata_M_contig8255_1_1) or (L_digitata_M_contig50476_1_1) or (L_digitata_M_contig57974_1_1) or (L_digitata_M_contig6746_1_1) or (L_digitata_M_contig436_1_1) or (L_digitata_M_contig19948_2_1 and L_digitata_M_contig19948_3_1) or (L_digitata_M_contig6746_2_1) or (L_digitata_M_contig11573_1_1) or (L_digitata_M_contig71863_1_1 and L_digitata_M_contig57974_1_1 and L_digitata_M_contig103681_1_1) or (L_digitata_M_contig44409_1_1 and L_digitata_M_contig7966_1_1) or (L_digitata_M_contig18478_1_1) or (L_digitata_M_contig11573_2_1 and L_digitata_M_contig8255_1_1 and L_digitata_M_contig11573_1_1 and L_digitata_M_contig436_1_1) or (L_digitata_M_contig8255_1_1 and L_digitata_M_contig436_1_1) or (L_digitata_M_contig6746_2_1 and L_digitata_M_contig57_11_6 and L_digitata_M_contig18478_1_1) or (L_digitata_M_contig18478_3_1) or (L_digitata_M_contig112728_1_1) or (L_digitata_M_contig71934_1_1) or (L_digitata_M_contig8255_4_1) or (L_digitata_M_contig8255_4_1 and L_digitata_M_contig19948_2_1 and L_digitata_M_contig19948_3_1 and L_digitata_M_contig11573_2_1 and L_digitata_M_contig8255_1_1 and L_digitata_M_contig50476_1_1 and L_digitata_M_contig11573_1_1 and L_digitata_M_contig436_1_1) or (L_digitata_M_contig11573_2_1) or (L_digitata_M_contig8255_4_1 and L_digitata_M_contig19948_2_1 and L_digitata_M_contig19948_3_1 and L_digitata_M_contig11573_2_1 and L_digitata_M_contig8255_1_1 and L_digitata_M_contig11573_1_1 and L_digitata_M_contig436_1_1).
Subsystem: beta-carboline biosynthesis

- L-tryptophan + H+ -> tryptamine + CO2 in the cytosol. L-Tryptophan decarboxy-lyase, encoded by (L_digitata_M_contig8255_1_1) or (L_digitata_M_contig50476_1_1) or (L_digitata_M_contig57974_1_1) or (L_digitata_M_contig6746_1_1) or (L_digitata_M_contig436_1_1) or (L_digitata_M_contig19948_2_1 and L_digitata_M_contig19948_3_1) or (L_digitata_M_contig6746_2_1) or (L_digitata_M_contig11573_1_1) or (L_digitata_M_contig71863_1_1 and L_digitata_M_contig57974_1_1 and L_digitata_M_contig103681_1_1) or (L_digitata_M_contig44409_1_1 and L_digitata_M_contig7966_1_1) or (L_digitata_M_contig18478_1_1) or (L_digitata_M_contig11573_2_1 and L_digitata_M_contig8255_1_1 and L_digitata_M_contig11573_1_1 and L_digitata_M_contig436_1_1) or (L_digitata_M_contig8255_1_1 and L_digitata_M_contig436_1_1) or (L_digitata_M_contig6746_2_1 and L_digitata_M_contig57_11_6 and L_digitata_M_contig18478_1_1) or (L_digitata_M_contig18478_3_1) or (L_digitata_M_contig112728_1_1) or (L_digitata_M_contig71934_1_1) or (L_digitata_M_contig8255_4_1) or (L_digitata_M_contig8255_4_1 and L_digitata_M_contig19948_2_1 and L_digitata_M_contig19948_3_1 and L_digitata_M_contig11573_2_1 and L_digitata_M_contig8255_1_1 and L_digitata_M_contig50476_1_1 and L_digitata_M_contig11573_1_1 and L_digitata_M_contig436_1_1) or (L_digitata_M_contig11573_2_1) or (L_digitata_M_contig8255_4_1 and L_digitata_M_contig19948_2_1 and L_digitata_M_contig19948_3_1 and L_digitata_M_contig11573_2_1 and L_digitata_M_contig8255_1_1 and L_digitata_M_contig11573_1_1 and L_digitata_M_contig436_1_1).
- tryptamine + secologanin -> 3-α(S)-strictosidine + H2O in the cytosol. 3-alpha(S)-Strictosidine tryptamine-lyase, encoded by L_digitata_M_contig6875_1_2.
Subsystem: secologanin and strictosidine biosynthesis

- ATP + L-aspartate + ammonium -> diphosphate + AMP + L-asparagine + H+ in the cytosol. L-Aspartate:ammonia ligase (AMP-forming), encoded by L_digitata_M_contig140098_1_1.
Subsystem: L-asparagine biosynthesis II

- ATP + L-aspartate + L-glutamine + H2O -> AMP + diphosphate + L-asparagine + L-glutamate + H+ in the cytosol. L-aspartate:L-glutamine amido-ligase (AMP-forming), encoded by (L_digitata_M_contig140098_1_1) or (L_digitata_M_contig92959_1_1 and L_digitata_M_contig12361_2_1 and L_digitata_M_contig140768_1_1 and L_digitata_M_contig34065_1_1 and L_digitata_M_contig72181_1_1 and L_digitata_M_contig57882_1_1 and L_digitata_M_contig113695_2_1 and L_digitata_M_contig48385_1_1 and L_digitata_M_contig140098_1_1 and L_digitata_M_contig71178_1_1 and L_digitata_M_contig110287_1_1 and L_digitata_M_contig143322_1_1 and L_digitata_M_contig123915_2_1 and L_digitata_M_contig141656_1_1 and L_digitata_M_contig101361_1_1 and L_digitata_M_contig127254_1_1) or (L_digitata_M_contig5810_3_3) or (L_digitata_M_contig5331_2_1) or (L_digitata_M_contig23063_1_1) or (L_digitata_M_contig92959_1_1 and L_digitata_M_contig140768_1_1 and L_digitata_M_contig34065_1_1 and L_digitata_M_contig72181_1_1 and L_digitata_M_contig57882_1_1 and L_digitata_M_contig113695_2_1 and L_digitata_M_contig48385_1_1 and L_digitata_M_contig140098_1_1 and L_digitata_M_contig110287_1_1 and L_digitata_M_contig71178_1_1 and L_digitata_M_contig143322_1_1 and L_digitata_M_contig123915_2_1 and L_digitata_M_contig141656_1_1 and L_digitata_M_contig101361_1_1 and L_digitata_M_contig127254_1_1) or (L_digitata_M_contig12361_2_1) or (L_digitata_M_contig123915_2_1 and L_digitata_M_contig127254_1_1) or (L_digitata_M_contig110287_1_1 and L_digitata_M_contig57882_1_1 and L_digitata_M_contig92959_1_1 and L_digitata_M_contig71178_1_1) or (L_digitata_M_contig143322_1_1) or (L_digitata_M_contig127254_1_1) or (L_digitata_M_contig113695_2_1) or (L_digitata_M_contig26188_1_1) or (L_digitata_M_contig5099_2_2) or (L_digitata_M_contig86840_1_1) or (L_digitata_M_contig110287_1_1) or (L_digitata_M_contig48385_1_1) or (L_digitata_M_contig97127_1_2) or (L_digitata_M_contig109899_1_1).
Subsystem: L-asparagine biosynthesis I